Organism: Astyanax mexicanus. Proteins placed by automatic annotation (unreviewed entries).

Sub-pathway: AMP from adenine
Step 1 of 1: adenine phosphoribosyltransferase (EC 2.4.2.7). Genes: ENSAMXG00000010907.2 (W5KUD4)
  AMP + diphosphate = 5-phospho-alpha-D-ribose 1-diphosphate + adenine [RHEA:16609]

Sub-pathway: AMP from adenosine
Step 1 of 1: adenosine kinase (EC 2.7.1.20). Genes: ENSAMXG00000043014.1 (W5KBF3), ENSAMXG00000013461.2 (W5L1Y8)
  adenosine + ATP = AMP + ADP + H(+) [RHEA:20824]

Pathway: AMP biosynthesis via salvage pathway (purine metabolism) in Astyanax mexicanus.
